Organism: Physcomitrium patens
Source: MapMan bin assignment (PLAZA 5.0)

Genes assigned to this bin (9):
- LOC112283769 (uncharacterized protein At4g15545)
- LOC112279148 (uncharacterized protein At4g15545)
- LOC112282370 (uncharacterized protein At4g15545)
- LOC112275193 (uncharacterized protein At4g15545)
- Pp3c6_18730
- Pp3c14_14570
- LOC112277147 (uncharacterized protein At4g15545)
- LOC112292978 (uncharacterized protein At4g15545)
- Pp3c25_2490

MapMan bin: Cell cycle organisation > cytokinesis > endoplasmic reticulum (ER) reorganisation > ER body formation factor (NAIP)
Identifier: 13.4.5.4
Parent bin: Cell cycle organisation > cytokinesis > endoplasmic reticulum (ER) reorganisation
